Regulon: ORUFI09G22030 targets (part 4 of 7)
Species: Oryza rufipogon
Database: PlantRegMap
Method: promoter scan with the factor's binding motif, no further support

Genes with the motif in their promoter, continued:
ORUFI02G28070, ORUFI06G27970, ORUFI03G38620, ORUFI07G21610, ORUFI01G25310, ORUFI01G30150, ORUFI02G05950, ORUFI09G01470, ORUFI11G01980, ORUFI02G40160, ORUFI01G36030, ORUFI11G17400, ORUFI03G04600, ORUFI05G17730, ORUFI03G36150, ORUFI06G07760, ORUFI05G28850, ORUFI02G18880, ORUFI01G47340, ORUFI09G10130, ORUFI06G19640, ORUFI12G12540, ORUFI07G00750, EPlORUG00000000788, ORUFI10G12090,
ORUFI03G03500, ORUFI03G01450, ORUFI12G17580, ORUFI06G07970, ORUFI11G06770, ORUFI06G18010, ORUFI05G23310, ORUFI05G25020, ORUFI01G13660, ORUFI11G23450, EPlORUG00000001771, ORUFI04G24430, ORUFI02G16860, ORUFI02G35940, ORUFI05G07330, ORUFI01G39200, ORUFI01G25290, ORUFI11G05070, ORUFI02G23640, ORUFI01G19090, ORUFI01G43730, ORUFI06G09540, ORUFI06G10940, ORUFI12G11890, ORUFI09G04950,
ORUFI01G18360, ORUFI11G03130, ORUFI10G20480, ORUFI04G21350, ORUFI06G22950, ORUFI11G19960, ORUFI08G26200, ORUFI12G16890, ORUFI12G18120, ORUFI08G02590, ORUFI12G21000, ORUFI07G08460, ORUFI01G44610, ORUFI04G27580, ORUFI01G23780, ORUFI11G17910, ORUFI06G28270, ORUFI04G06710, ORUFI03G33320, ORUFI05G25270, ORUFI01G46200, ORUFI02G35330, ORUFI02G32130, ORUFI04G17340, ORUFI03G39520,
ORUFI01G09920, ORUFI01G06510, ORUFI03G07310, ORUFI03G15510, ORUFI04G31060, ORUFI06G11070, ORUFI02G33020, ORUFI09G21520, ORUFI12G10520, ORUFI12G19490, ORUFI11G22880, ORUFI07G02620, ORUFI02G35900, ORUFI10G05480, ORUFI11G18300, ORUFI04G32570, ORUFI11G04690, ORUFI02G02130, ORUFI05G22790, ORUFI05G00800, ORUFI07G20920, ORUFI06G02620, ORUFI06G07560, ORUFI01G36680, ORUFI03G34750,
ORUFI06G07600, ORUFI01G31350, ORUFI06G29000, ORUFI02G18430, ORUFI10G08880, ORUFI03G17930, ORUFI03G09070, ORUFI07G27070, ORUFI01G01630, ORUFI01G44380, ORUFI02G31370, ORUFI02G05540, ORUFI12G14880, ORUFI03G05380, ORUFI02G27610, ORUFI08G11340, ORUFI10G10290, ORUFI02G00580, ORUFI09G05430, ORUFI11G08930, ORUFI08G16380, ORUFI02G04660, ORUFI03G00550, ORUFI03G26530, ORUFI01G44660,
ORUFI12G11910, ORUFI04G24030, ORUFI10G13460, ORUFI06G05090, ORUFI02G30300, ORUFI04G18530, ORUFI08G09750, ORUFI12G12230, ORUFI06G06600, ORUFI01G20650, ORUFI06G26310, ORUFI08G18970, ORUFI06G13470, ORUFI05G19840, ORUFI09G10680, ORUFI01G37660, ORUFI04G26290, ORUFI11G18900, ORUFI03G14530, ORUFI08G08080, ORUFI04G23370, ORUFI05G16590, ORUFI10G19250, ORUFI01G04820, ORUFI03G20660,
ORUFI01G04680, ORUFI07G06580, ORUFI09G13160, ORUFI02G02330, ORUFI03G17080, ORUFI03G14870, ORUFI03G31580, EPlORUG00000003000, ORUFI07G18370, ORUFI01G04540, ORUFI01G15460, ORUFI02G06790, ORUFI03G43550, ORUFI03G30950, ORUFI07G13650, ORUFI06G26010, ORUFI03G03840, ORUFI02G24220, ORUFI06G18110, ORUFI07G26900, ORUFI04G00030, ORUFI07G03440, ORUFI07G21280, ORUFI02G35140, ORUFI05G28800,
ORUFI02G04700, ORUFI03G35210, ORUFI03G37340, ORUFI06G24520, ORUFI09G02620, ORUFI09G12750, ORUFI07G08870, ORUFI04G01620, ORUFI01G29260, ORUFI08G13910, ORUFI01G47360, ORUFI08G16120, ORUFI06G18500, ORUFI06G28770, ORUFI10G01300, ORUFI03G04440, ORUFI03G01250, ORUFI02G21540, ORUFI08G10660, ORUFI04G13110, ORUFI03G20780, ORUFI02G04810, ORUFI06G25640, ORUFI01G21060, ORUFI10G01800,
ORUFI09G14880, ORUFI11G05600, ORUFI07G27470, ORUFI04G28680, ORUFI12G14510, ORUFI01G41680, ORUFI12G20250, ORUFI01G48190, ORUFI05G20070, ORUFI03G12710, ORUFI01G00870, ORUFI05G08710, ORUFI07G14200, ORUFI04G20230, ORUFI03G42590, ORUFI08G10290, ORUFI05G05980, ORUFI01G28930, ORUFI07G04270, ORUFI12G05620, ORUFI01G19480, ORUFI01G13420, ORUFI08G01250, ORUFI07G23370, ORUFI06G27410,
ORUFI01G07200, ORUFI10G00700, ORUFI11G05530, ORUFI10G12970, ORUFI07G28060, ORUFI02G09310, ORUFI05G04560, ORUFI05G06040, ORUFI02G32250, ORUFI05G28690, ORUFI02G03370, ORUFI04G11380, ORUFI01G08340, ORUFI07G26730, ORUFI05G10040, ORUFI10G05730, ORUFI01G26440, ORUFI10G19170, ORUFI01G14740, ORUFI01G16140, ORUFI01G25730, ORUFI02G04070, ORUFI11G18820, ORUFI05G18710, ORUFI05G13610,
ORUFI04G06700, ORUFI02G39580, ORUFI04G03040, ORUFI04G21600, ORUFI06G26240, ORUFI06G10080, ORUFI02G29910, ORUFI12G04820, ORUFI07G21920, ORUFI01G01230, ORUFI12G15230, ORUFI10G18460, ORUFI01G06670, ORUFI07G27200, ORUFI11G06930, ORUFI12G21090, ORUFI04G29460, ORUFI03G33640, ORUFI05G19460, ORUFI09G03540, ORUFI09G08380, ORUFI09G11050, ORUFI05G28540, ORUFI05G05620, ORUFI10G09880,
ORUFI05G14430, ORUFI04G29930, ORUFI06G04760, ORUFI05G27410, ORUFI11G09060, ORUFI02G21470, ORUFI12G14390, ORUFI03G11900, ORUFI07G22090, ORUFI07G27890, ORUFI10G16590, ORUFI03G12690, ORUFI07G28330, ORUFI10G19970, ORUFI03G33130, ORUFI01G05910, ORUFI06G07340, ORUFI08G08910, EPlORUG00000003213, ORUFI11G01530, ORUFI01G07800, ORUFI02G16920, ORUFI01G36040, ORUFI04G19790, ORUFI04G12470,
ORUFI12G13210, ORUFI06G07240, ORUFI06G03520, ORUFI09G07270, ORUFI12G10280, ORUFI05G05130, ORUFI09G04140, ORUFI01G02980, ORUFI11G05260, ORUFI07G17660, ORUFI05G05190, ORUFI02G18300, ORUFI07G19320, ORUFI01G13140, ORUFI08G00600, ORUFI07G01620, ORUFI02G30890, ORUFI04G10490, ORUFI05G22030, ORUFI01G48440, ORUFI02G08710, ORUFI04G08140, ORUFI02G04050, ORUFI05G02830, ORUFI04G31410,
ORUFI10G15340, ORUFI11G05510, ORUFI05G01010, ORUFI01G11230, ORUFI03G09560, ORUFI02G31120, ORUFI12G17290, ORUFI06G06520, ORUFI07G12140, ORUFI01G43720, ORUFI11G01250, ORUFI01G11710, ORUFI12G14690, ORUFI01G08950, ORUFI11G06200, ORUFI01G03940, ORUFI05G28920, ORUFI01G29020, ORUFI03G17690, ORUFI03G03410, ORUFI07G19700, ORUFI12G04630, ORUFI05G05870, ORUFI10G00850, ORUFI10G07520,
ORUFI01G19890, ORUFI12G16410, ORUFI06G27710, ORUFI05G14080, ORUFI08G20190, ORUFI07G14710, ORUFI05G07090, ORUFI05G17240, ORUFI06G28030, ORUFI02G36460, ORUFI04G26450, ORUFI06G20700, ORUFI05G23710, ORUFI05G03100, ORUFI11G17240, ORUFI04G28690, ORUFI07G02610, ORUFI08G07980, EPlORUG00000000324, ORUFI01G05380, ORUFI11G03530, ORUFI01G00560, ORUFI07G12630, ORUFI10G05190, ORUFI02G17210,
ORUFI07G09970, ORUFI04G07220, ORUFI05G12330, ORUFI04G15730, ORUFI06G03060, ORUFI11G04110, ORUFI06G29840, ORUFI06G25450, ORUFI01G05740, ORUFI04G13300, ORUFI08G08230, ORUFI10G02360, ORUFI03G25020, ORUFI08G05680, ORUFI12G18070, ORUFI02G17600, ORUFI03G27620, ORUFI07G00920, ORUFI07G14890, ORUFI08G00930, ORUFI11G16060, ORUFI06G25950, ORUFI09G09470, ORUFI01G17590, ORUFI01G00970,
ORUFI12G13010, ORUFI07G17170, ORUFI08G07490, ORUFI05G04460, ORUFI05G03090, ORUFI09G10810, ORUFI09G10180, ORUFI07G24970, ORUFI01G42940, ORUFI06G06530, ORUFI02G09550, ORUFI05G01750, ORUFI02G36630, ORUFI03G07960, ORUFI02G02890, ORUFI09G12850, ORUFI05G12670, ORUFI09G16310, ORUFI09G19760, ORUFI02G19460, ORUFI05G23880, ORUFI08G21090, ORUFI05G05380, ORUFI07G04560, ORUFI10G10980,
ORUFI03G23300, ORUFI03G36090, EPlORUG00000000546, ORUFI11G12610, ORUFI02G23940, ORUFI01G38230, ORUFI07G11360, ORUFI05G27680, ORUFI10G17000, ORUFI02G30820, ORUFI02G17400, ORUFI07G26320, ORUFI09G06460, ORUFI08G07390, ORUFI01G17570, ORUFI04G14150, ORUFI10G09760, ORUFI03G41540, ORUFI09G08590, ORUFI09G16030, ORUFI03G06780, ORUFI05G06060, ORUFI10G10840, ORUFI01G06190, ORUFI04G10770,
ORUFI06G08790, ORUFI08G23470, ORUFI10G02700, ORUFI12G21060, ORUFI02G19240, ORUFI08G09080, ORUFI05G07390, ORUFI01G48720, ORUFI04G27010, ORUFI07G11840, ORUFI10G00030, ORUFI03G05110, ORUFI11G04230, ORUFI05G19520, ORUFI03G33530, ORUFI03G27850, ORUFI06G03400, ORUFI04G04480, ORUFI03G34020, ORUFI03G33160, ORUFI07G18200, ORUFI08G00810, ORUFI01G04010, EPlORUG00000001419, ORUFI02G04130,
ORUFI06G09840, ORUFI04G05160, ORUFI05G07500, ORUFI10G13740, ORUFI12G09870, ORUFI12G21250, ORUFI05G28840, ORUFI12G07420, ORUFI07G26540, ORUFI06G03820, ORUFI08G08200, ORUFI05G05770, ORUFI02G38650, ORUFI07G20240, ORUFI01G04650, ORUFI04G31860, ORUFI01G45350, ORUFI05G13360, ORUFI05G17830, ORUFI01G13720, ORUFI05G01140, ORUFI01G17380, ORUFI04G18190, ORUFI05G05670, ORUFI10G20340,
ORUFI05G12540, ORUFI05G30080, ORUFI03G01040, ORUFI10G15550, ORUFI03G29040, ORUFI04G18250, ORUFI10G02390, ORUFI02G35320, ORUFI05G06300, ORUFI01G44340, ORUFI04G22860, ORUFI06G16970, ORUFI02G32960, ORUFI11G04190, ORUFI12G12660, ORUFI05G03390, ORUFI04G20240, ORUFI05G01050, ORUFI02G02210, ORUFI02G08660, ORUFI10G11270, ORUFI03G10550, ORUFI08G26430, ORUFI06G25330, ORUFI06G03020,
ORUFI02G25120, ORUFI04G10540, ORUFI07G16470, ORUFI12G17840, ORUFI03G28400, ORUFI05G24360, ORUFI12G19010, ORUFI11G10920, ORUFI03G12770, ORUFI06G09160, ORUFI04G32340, ORUFI02G05650, ORUFI03G43170, ORUFI04G31770, ORUFI11G17430, ORUFI02G26040, ORUFI04G07480, ORUFI03G00940, ORUFI05G09540, ORUFI04G31040, ORUFI07G03840, ORUFI04G02850, ORUFI01G45730, ORUFI09G06030, ORUFI06G21340,
ORUFI07G23750, ORUFI06G03780, ORUFI02G20170, ORUFI03G16470, ORUFI12G07460, ORUFI08G17170, ORUFI03G34370, ORUFI12G22650, ORUFI02G07060, ORUFI06G04060, ORUFI11G18770, ORUFI09G16910, EPlORUG00000000883, ORUFI09G14110, ORUFI11G08620, ORUFI10G00820, ORUFI07G07890, EPlORUG00000002810, ORUFI11G22570, EPlORUG00000002382, ORUFI06G23650, ORUFI04G25110, ORUFI03G30780, ORUFI09G19560, ORUFI02G39380,
ORUFI08G20360, ORUFI12G17070, ORUFI01G02880, ORUFI04G04570, ORUFI01G33060, ORUFI04G05890, ORUFI01G16790, ORUFI07G04290, ORUFI03G38280, ORUFI12G13840, ORUFI07G26840, ORUFI04G32040, ORUFI03G32570, ORUFI11G19250, ORUFI01G39970, ORUFI01G45530, ORUFI01G17000, ORUFI01G05640, ORUFI06G26060, ORUFI06G25030, ORUFI01G04400, ORUFI12G22240, ORUFI02G02690, ORUFI02G37360, ORUFI04G28570,
ORUFI04G21990, ORUFI09G18440, ORUFI09G03660, ORUFI06G19120, ORUFI01G30720, ORUFI02G30500, ORUFI08G04520, ORUFI12G08580, ORUFI03G42730, ORUFI07G09390, ORUFI08G03790, ORUFI02G20700, ORUFI07G08390, ORUFI10G16580, ORUFI05G29410, ORUFI11G19210, ORUFI04G15910, ORUFI10G04200, ORUFI09G05030, ORUFI09G14820, ORUFI04G28630, ORUFI10G05340, ORUFI03G39380, ORUFI03G39230, ORUFI11G15560,
ORUFI01G44450, ORUFI07G06290, ORUFI01G06390, ORUFI01G10610, ORUFI04G13560, ORUFI09G04210, ORUFI01G05160, ORUFI01G05810, ORUFI07G16140, ORUFI02G04320, ORUFI11G23690, ORUFI11G18990, ORUFI05G19060, ORUFI02G08960, ORUFI07G19830, ORUFI04G08240, ORUFI06G21620, ORUFI02G25590, ORUFI01G02080, ORUFI09G08420, ORUFI11G13340, ORUFI03G25030, ORUFI02G00350, ORUFI02G22000, ORUFI03G18420,
ORUFI04G23700, ORUFI01G38600, ORUFI10G12700, ORUFI01G36850, ORUFI10G16660, ORUFI12G21700, ORUFI07G07570, ORUFI01G45750, ORUFI03G24210, ORUFI01G27850, ORUFI06G08700, ORUFI11G02220, ORUFI03G18110, ORUFI01G17040, ORUFI02G38740, ORUFI04G19950, ORUFI07G25060, ORUFI03G31570, ORUFI01G09090, ORUFI07G28120, ORUFI06G06320, ORUFI08G10610, ORUFI06G17260, ORUFI07G13130, ORUFI11G18760,
ORUFI10G05760, ORUFI10G18940, ORUFI02G29700, ORUFI05G08280, ORUFI08G04810, ORUFI08G14350, ORUFI05G10250, ORUFI12G06230, ORUFI05G01780, ORUFI02G27810, ORUFI10G09510, ORUFI10G20060, ORUFI06G01250, ORUFI07G23070, ORUFI11G00680, ORUFI07G15080, ORUFI10G06940, ORUFI04G31140, ORUFI07G24740, ORUFI06G19650, ORUFI09G08990, ORUFI07G26890, ORUFI03G31740, ORUFI01G05970, ORUFI07G07660,
ORUFI07G20380, ORUFI11G02260, ORUFI10G05670, ORUFI01G18010, ORUFI07G17550, ORUFI03G38040, ORUFI11G05410, ORUFI11G01700, ORUFI07G28070, ORUFI06G10870, ORUFI08G19170, ORUFI05G17610, ORUFI06G05540, ORUFI12G17870, ORUFI08G16450, ORUFI03G16590, ORUFI03G42420, ORUFI11G03780, ORUFI10G02270, ORUFI01G15910, ORUFI07G07690, ORUFI03G10650, ORUFI10G02210, ORUFI01G27530, ORUFI09G08960,
ORUFI02G24420, ORUFI01G03660, ORUFI11G00070, ORUFI08G19300, ORUFI10G16980, ORUFI07G06160, ORUFI01G25280, ORUFI03G05470, ORUFI01G22200, ORUFI02G36760, ORUFI12G17030, ORUFI03G10900, ORUFI10G19300, ORUFI04G20990, ORUFI08G09810, EPlORUG00000001352, ORUFI01G33300, ORUFI01G18130, ORUFI05G00610, ORUFI02G03050, ORUFI05G02920, ORUFI03G08180, ORUFI02G18790, ORUFI07G00150, ORUFI09G18130,
ORUFI04G28340, ORUFI12G10980, ORUFI01G22840, ORUFI01G45500, ORUFI01G31090, ORUFI02G01020, ORUFI09G18650, ORUFI09G13870, ORUFI10G03100, ORUFI02G09650, ORUFI11G08240, ORUFI12G09560, ORUFI02G10310, ORUFI01G41110, ORUFI03G29230, ORUFI12G07930, ORUFI09G07900, ORUFI01G29730, ORUFI02G01250, ORUFI05G09120, ORUFI05G00920, ORUFI07G07700, ORUFI12G18690, ORUFI08G13730, ORUFI03G23390,
ORUFI06G02130, ORUFI02G16810, ORUFI03G19130, ORUFI10G13730, ORUFI05G14130, ORUFI05G26890, ORUFI01G10820, ORUFI08G06230, ORUFI03G12740, ORUFI03G42900, ORUFI09G16720, ORUFI08G05030, ORUFI12G10930, ORUFI07G22310, ORUFI09G17590, ORUFI04G26190, ORUFI01G28590, ORUFI10G14720, ORUFI02G02860, ORUFI06G10960, ORUFI04G07010, ORUFI04G28000, ORUFI09G16780, ORUFI01G18930, ORUFI01G03190,
EPlORUG00000000885, ORUFI02G01610, ORUFI04G08660, ORUFI04G11680, ORUFI01G12190, ORUFI11G05010, ORUFI04G16040, ORUFI06G28520, ORUFI12G17890, ORUFI08G18060, ORUFI12G21380, ORUFI02G02930, ORUFI08G12780, ORUFI11G25480, ORUFI04G08080, ORUFI08G17810, ORUFI01G07330, ORUFI03G32660, ORUFI05G03130, ORUFI03G04940, ORUFI01G19380, ORUFI05G23560, ORUFI04G25450, ORUFI03G42070, ORUFI05G27450,
ORUFI07G03700, ORUFI03G37420, ORUFI12G06920, ORUFI10G09950, ORUFI05G23610, ORUFI04G16480, ORUFI11G10740, ORUFI03G02550, ORUFI09G18550, ORUFI06G29260, ORUFI09G13080, ORUFI10G04500, ORUFI11G12990, ORUFI06G15300, ORUFI10G15380, ORUFI01G17750, ORUFI11G08180, ORUFI01G15300, ORUFI02G03320, ORUFI04G30080, ORUFI01G12270, ORUFI10G20590, ORUFI03G18930, ORUFI09G13590, ORUFI06G01650,
ORUFI02G05320, ORUFI12G01630, ORUFI06G02170, ORUFI10G05850, ORUFI06G07490, ORUFI06G12880, ORUFI11G17720, ORUFI01G01250, ORUFI06G21320, ORUFI02G30750, ORUFI10G03770, ORUFI02G20910, ORUFI04G30570, ORUFI12G07760, ORUFI08G07160, ORUFI03G12500, ORUFI04G08990, ORUFI03G33850, ORUFI11G08960, ORUFI10G17940, ORUFI04G26360, ORUFI05G17230, ORUFI10G13510, ORUFI03G15560, ORUFI07G19980,
ORUFI02G18130, ORUFI04G14770, ORUFI02G05290, ORUFI12G06310, ORUFI11G09580, ORUFI02G00590, ORUFI01G08730, ORUFI11G17500, ORUFI01G40990, ORUFI11G01730, ORUFI01G48490, ORUFI10G15290, ORUFI05G24780, ORUFI09G02270, ORUFI12G08030, ORUFI02G05190, ORUFI06G28960, ORUFI06G06740, ORUFI03G17210, ORUFI12G19520, ORUFI11G23630, ORUFI01G05170, EPlORUG00000002465, ORUFI12G07090, ORUFI12G19130,
ORUFI06G07270, ORUFI03G11640, ORUFI06G10360, ORUFI02G22920, ORUFI10G07910, ORUFI07G18250, ORUFI04G12810, ORUFI04G05740, ORUFI04G09830, ORUFI05G21060, ORUFI02G22120, ORUFI10G06210, ORUFI01G06460, ORUFI07G09320, ORUFI08G18400, ORUFI03G26830, ORUFI01G24270, ORUFI12G01340, ORUFI11G19880, ORUFI02G27850, ORUFI05G24440, ORUFI06G30160, EPlORUG00000000551, ORUFI01G21890, ORUFI03G25770,
ORUFI11G11990, ORUFI12G04470, ORUFI10G13190, ORUFI08G00960, ORUFI06G00530, ORUFI08G06560, ORUFI09G05250, ORUFI10G17080, ORUFI03G36490, ORUFI03G24530, ORUFI07G16030, ORUFI08G14660, ORUFI07G28280, ORUFI03G35360, ORUFI04G19770, ORUFI11G17640, ORUFI05G29330, ORUFI11G17310, ORUFI07G10300, ORUFI03G35390, ORUFI09G04380, ORUFI03G12610, ORUFI12G19830, ORUFI07G05840, ORUFI05G30140,
ORUFI01G28340, ORUFI02G09940, ORUFI02G04100, ORUFI08G01120, ORUFI09G00090, ORUFI08G23630, ORUFI08G10190, ORUFI02G18540, ORUFI07G08940, ORUFI12G07960, ORUFI05G25680, ORUFI09G16640, ORUFI06G07190, ORUFI12G10910, ORUFI01G15510, ORUFI04G08850, ORUFI12G17400, ORUFI06G05880, ORUFI11G24750, ORUFI07G19330, ORUFI03G05760, ORUFI11G15120, ORUFI12G08670, ORUFI01G07450, ORUFI07G21180,
ORUFI03G42380, ORUFI12G06970, ORUFI12G18730, ORUFI03G12900, ORUFI07G19990, ORUFI02G37340, ORUFI03G06250, ORUFI05G08830, ORUFI09G15160, ORUFI06G09920, ORUFI03G13760, ORUFI02G12140, ORUFI06G03940, ORUFI01G10630, ORUFI02G16580, ORUFI01G43970, ORUFI07G13510, ORUFI03G19710, ORUFI03G32260, ORUFI02G11570, ORUFI03G27600, ORUFI05G22680, ORUFI04G16170, ORUFI04G19420, ORUFI04G13070,
ORUFI12G07000, ORUFI01G47940, ORUFI03G08590, ORUFI11G14660, ORUFI01G22310, ORUFI05G18330, ORUFI09G19580, ORUFI08G12810, ORUFI09G16440, ORUFI01G45280, ORUFI03G14260, ORUFI06G14290, ORUFI06G12480, ORUFI01G42710, ORUFI02G19160, ORUFI01G03460, ORUFI09G20120, ORUFI03G32610, ORUFI07G12520, EPlORUG00000000494, ORUFI05G22830, ORUFI08G17340, ORUFI02G05440, ORUFI10G19980, ORUFI01G29220,
ORUFI01G45460, ORUFI01G32970, ORUFI03G15620, ORUFI04G14030, ORUFI02G16620, ORUFI02G39030, ORUFI07G22640, ORUFI04G10150, ORUFI02G19820, ORUFI12G07170, ORUFI01G28460, ORUFI01G05860, ORUFI06G21900, ORUFI02G18690, ORUFI03G03930, ORUFI06G21080, ORUFI09G03240, ORUFI09G06830, ORUFI12G15290, ORUFI03G33580, ORUFI04G09410, ORUFI12G07370, ORUFI02G05080, ORUFI05G22050, EPlORUG00000000595,
ORUFI12G00030, ORUFI06G07170, ORUFI04G10080, ORUFI05G29370, ORUFI07G00460, ORUFI11G11030, ORUFI12G14100, ORUFI11G08460, ORUFI01G18300, ORUFI02G00690, ORUFI11G04580, ORUFI05G18740, ORUFI10G11600, ORUFI12G14250, ORUFI01G21520, ORUFI06G07250, ORUFI08G02610, ORUFI07G12300, ORUFI03G31050, EPlORUG00000000226, ORUFI09G01830, ORUFI03G12400, ORUFI07G14010, ORUFI01G48280, ORUFI01G09940,
ORUFI05G13550, ORUFI12G09650, ORUFI04G10580, ORUFI11G24350, EPlORUG00000000301, ORUFI10G10870, ORUFI06G02450, ORUFI12G05630, ORUFI03G03110, ORUFI02G15570, ORUFI01G32700, ORUFI04G16500, ORUFI05G12050, ORUFI11G14260, ORUFI06G19590, ORUFI07G16290, ORUFI05G01200, ORUFI12G13480, ORUFI06G00400, ORUFI03G02710, ORUFI12G01830, ORUFI02G28870, ORUFI04G19500, ORUFI09G14930, ORUFI03G15280,
ORUFI03G35690, ORUFI11G23930, ORUFI12G15100, ORUFI09G16770, ORUFI04G15900, ORUFI07G07770, ORUFI01G31490, ORUFI09G09860, ORUFI02G01930, ORUFI03G30860, ORUFI11G18780, ORUFI01G47860, ORUFI02G09290, ORUFI08G06170, ORUFI06G27800, ORUFI01G44400, ORUFI03G14320, ORUFI07G10640, ORUFI05G30050, ORUFI07G28000, ORUFI01G03880, ORUFI01G42560, ORUFI01G39000, ORUFI11G17090, ORUFI07G07950,
ORUFI12G01360, ORUFI04G07040, ORUFI05G20550, ORUFI09G06040, ORUFI08G25860, ORUFI02G28420, ORUFI02G24270, ORUFI01G18810, ORUFI02G21570, ORUFI12G03030, ORUFI10G02160, ORUFI06G21110, ORUFI09G12680, ORUFI01G30670, ORUFI02G18310, ORUFI02G19900, ORUFI04G27240, ORUFI09G03730, ORUFI01G30370, ORUFI03G27500, ORUFI10G19420, ORUFI02G04630, ORUFI06G21640, ORUFI04G18910, ORUFI06G00870,
ORUFI04G28930, ORUFI07G14530, ORUFI07G17160, ORUFI01G29640, ORUFI05G13900, ORUFI07G16310, ORUFI02G02780, ORUFI06G19290, ORUFI04G17710, ORUFI12G19750, ORUFI07G04830, ORUFI05G21590, ORUFI08G16510, ORUFI02G37420, ORUFI10G09200, ORUFI02G16940, ORUFI02G04910, ORUFI02G02940, ORUFI08G24320, ORUFI02G10670, ORUFI06G16010, ORUFI08G23830, ORUFI10G04720, ORUFI01G46130, ORUFI01G32820,
ORUFI12G04420, ORUFI01G02720, ORUFI07G20900, ORUFI09G16600, ORUFI02G18570, ORUFI03G25240, ORUFI01G00750, ORUFI01G47420, ORUFI11G16360, ORUFI08G18720, ORUFI11G25540, ORUFI05G14890, ORUFI04G22200, ORUFI04G02540, ORUFI06G04300, ORUFI02G22850, ORUFI03G40800, ORUFI03G37600, ORUFI05G22820, ORUFI09G18750, ORUFI06G28380, ORUFI03G07930, ORUFI10G17980, ORUFI04G19610, ORUFI08G20150,
ORUFI02G17980, ORUFI07G04550, ORUFI10G18710, ORUFI03G09840, ORUFI11G04870, ORUFI07G10360, ORUFI03G17970, ORUFI02G13750, ORUFI08G18600, ORUFI08G20430, ORUFI11G01130, ORUFI02G29750, ORUFI01G12220, ORUFI01G19830, EPlORUG00000002920, ORUFI01G30390, ORUFI03G25680, EPlORUG00000002516, ORUFI03G03740, ORUFI12G20090, ORUFI10G20530, ORUFI05G26980, ORUFI08G08370, ORUFI03G43300, ORUFI01G36470,
ORUFI06G09820, ORUFI04G12890, ORUFI02G17830, ORUFI07G01010, ORUFI12G21520, ORUFI03G25090, ORUFI07G18970, ORUFI03G32280, ORUFI10G09160, ORUFI10G14190, ORUFI04G19580, ORUFI12G20330, ORUFI09G07050, ORUFI04G00930, ORUFI12G03550, ORUFI08G00440, ORUFI06G27230, ORUFI01G36490, ORUFI09G06320, ORUFI05G27740, ORUFI02G13790, ORUFI06G05520, ORUFI09G01500, ORUFI07G24500, ORUFI03G36720,
ORUFI01G00230, ORUFI06G06170, ORUFI02G23040, ORUFI02G25490, ORUFI01G47760, ORUFI10G16900, ORUFI08G23120, ORUFI10G00210, ORUFI03G07680, ORUFI04G06970, ORUFI04G00590, EPlORUG00000002614, ORUFI01G20730, ORUFI02G22900, ORUFI08G00110, ORUFI02G12370, ORUFI02G16660, ORUFI01G14780, ORUFI11G20730, ORUFI02G32970, ORUFI11G01370, ORUFI12G07100, ORUFI08G20670, ORUFI04G24390, ORUFI12G14630,
ORUFI04G10670, ORUFI12G22020, ORUFI04G17020, ORUFI02G10600, ORUFI04G25390, ORUFI05G24090, ORUFI11G01430, ORUFI07G25990, ORUFI02G28110, ORUFI02G38560, ORUFI04G31340, ORUFI06G25100, ORUFI03G09980, ORUFI10G06450, ORUFI04G00950, ORUFI04G20460, ORUFI04G29650, ORUFI12G16480, ORUFI06G15100, ORUFI06G12890, ORUFI03G39240, ORUFI02G37230, ORUFI04G16530, ORUFI05G27280, ORUFI06G01560,
ORUFI03G31900, ORUFI02G00270, ORUFI05G16160, ORUFI05G01910, ORUFI01G20360, ORUFI07G16720, ORUFI10G00660, ORUFI04G20390, ORUFI04G28870, ORUFI11G00320, ORUFI11G02620, ORUFI02G02120, ORUFI11G04640, ORUFI06G22930, ORUFI03G32020, ORUFI08G00920, ORUFI04G14170, ORUFI02G24390, ORUFI02G34910, ORUFI06G06970, ORUFI12G08400, ORUFI09G06250, ORUFI08G04290, ORUFI08G25080, ORUFI12G21730,
ORUFI11G13370, ORUFI08G20240, ORUFI05G15210, ORUFI02G35740, ORUFI10G18260, ORUFI03G35030, ORUFI07G22510, ORUFI07G06500, ORUFI01G04280, ORUFI02G20430, ORUFI03G38010, ORUFI10G12300, ORUFI06G02390, ORUFI11G01090, EPlORUG00000000618, ORUFI11G20110, ORUFI02G13030, ORUFI06G23050, ORUFI03G25550, ORUFI11G19890, ORUFI01G37430, ORUFI01G15010, ORUFI07G01490, ORUFI11G20980, ORUFI05G05270,
ORUFI06G12440, ORUFI01G08470, ORUFI03G29720, ORUFI02G10020, ORUFI12G20310, ORUFI02G05890, ORUFI10G08870, ORUFI04G09290, ORUFI03G30520, ORUFI09G00580, ORUFI04G09450, ORUFI01G18760, ORUFI01G06480, ORUFI05G16410, ORUFI04G06120, ORUFI02G35560, ORUFI03G16240, ORUFI01G47510, ORUFI07G04230, ORUFI01G47660, ORUFI05G07320, ORUFI11G16310, ORUFI12G16080, ORUFI08G05560, ORUFI09G03960,
ORUFI01G26640, ORUFI08G08530, ORUFI03G02470, ORUFI07G13490, ORUFI07G10670, ORUFI04G04730, ORUFI11G12820, ORUFI05G15650, ORUFI02G12280, ORUFI11G00040, ORUFI03G36420, ORUFI01G34520, ORUFI11G22600, ORUFI02G11290, ORUFI05G02500, ORUFI01G28910, ORUFI09G06860, ORUFI03G34990, ORUFI08G24330, ORUFI01G26450, ORUFI05G24890, EPlORUG00000001808, ORUFI10G14700, ORUFI05G21300, ORUFI07G01610,
ORUFI01G43030, ORUFI04G30390, ORUFI08G04920, ORUFI05G02190, ORUFI08G15380, ORUFI04G02670, ORUFI07G09790, ORUFI02G16750, ORUFI12G18240, ORUFI07G13010, ORUFI01G48850, ORUFI03G43240, ORUFI08G12040, ORUFI02G25050, ORUFI11G00290, ORUFI09G18310, ORUFI10G19160, ORUFI05G09060, ORUFI03G05750, ORUFI08G21470, ORUFI03G12430, ORUFI09G11450, ORUFI02G34840, ORUFI12G06620, ORUFI01G09110,
ORUFI09G07880, ORUFI03G34280, ORUFI07G07100, ORUFI12G01240, ORUFI01G10320, ORUFI02G06340, ORUFI02G09340, ORUFI02G11150, ORUFI11G15890, ORUFI07G12720, ORUFI05G14020, ORUFI12G22550, ORUFI02G30670, ORUFI04G29380, ORUFI03G33040, ORUFI04G11960, ORUFI02G28950, ORUFI02G06230, ORUFI06G13640, ORUFI01G43220, ORUFI12G05200, ORUFI06G06910, ORUFI10G02740, ORUFI11G09140, ORUFI03G03300,
ORUFI04G15840, ORUFI03G06240, ORUFI03G38260, ORUFI10G08040, ORUFI04G32520, ORUFI10G14100, ORUFI10G15260, ORUFI01G29680, ORUFI05G16550, ORUFI03G31280, ORUFI07G22570, ORUFI08G23030, ORUFI03G35840, ORUFI02G21600, ORUFI05G04110, ORUFI01G10140, ORUFI07G26400, ORUFI01G18990, ORUFI01G48610, ORUFI10G07090, ORUFI10G01410, ORUFI04G26350, ORUFI11G07430, ORUFI07G06310, ORUFI03G31430,
ORUFI11G07170, ORUFI06G17950, ORUFI02G08690, ORUFI10G08110, ORUFI03G34460, ORUFI09G04250, ORUFI10G16240, ORUFI11G17520, ORUFI03G42940, ORUFI08G08880, ORUFI04G31030, ORUFI08G22630, ORUFI02G23550, ORUFI11G24860, ORUFI02G00670, ORUFI05G23770, ORUFI01G22030, ORUFI08G06730, ORUFI01G11560, ORUFI10G18080, ORUFI03G37720, ORUFI01G45860, ORUFI03G30720, ORUFI08G03510, ORUFI06G01460,
ORUFI11G09790, ORUFI06G15180, ORUFI03G02510, ORUFI08G25640, ORUFI02G25850, ORUFI05G05460, ORUFI08G05580, ORUFI05G28610, ORUFI04G26670, ORUFI11G04910, ORUFI01G33090, ORUFI03G06760, ORUFI04G13570, ORUFI01G47190, ORUFI10G18910, ORUFI11G02790, ORUFI08G09850, ORUFI10G16010, ORUFI10G08650, ORUFI06G15500, ORUFI01G06580, ORUFI02G28040, ORUFI03G39350, EPlORUG00000000659, ORUFI08G07940,
ORUFI04G12630, ORUFI03G08360, ORUFI04G13750, EPlORUG00000002890, ORUFI08G16240, ORUFI11G05570, ORUFI02G37470, ORUFI09G13770, ORUFI01G07150, ORUFI02G36670, ORUFI05G23470, ORUFI02G05110, ORUFI03G15460, ORUFI07G22970, ORUFI09G09080, ORUFI10G15190, ORUFI12G13310, ORUFI05G15300, ORUFI05G22360, EPlORUG00000003211, ORUFI01G37730, ORUFI01G44780, ORUFI08G20780, ORUFI03G10190, ORUFI09G19710,
ORUFI12G18450, ORUFI09G12170, ORUFI04G11600, ORUFI09G04430, ORUFI04G08770, ORUFI07G20580, EPlORUG00000003137, ORUFI04G26030, ORUFI08G03590, ORUFI06G28620, ORUFI03G16000, ORUFI11G21020, ORUFI05G21050, ORUFI07G18630, ORUFI05G15200, ORUFI01G44090, ORUFI11G13090, ORUFI03G20790, ORUFI04G09800, ORUFI02G00560, ORUFI02G07140, ORUFI05G04960, ORUFI10G10100, ORUFI07G13830, ORUFI07G21080,
ORUFI05G28370, ORUFI03G11820, ORUFI08G14030, ORUFI11G02330, ORUFI02G04900, ORUFI02G21670, ORUFI02G13210, ORUFI06G02530, ORUFI04G15690, ORUFI08G20840, ORUFI02G16960, ORUFI06G04340, ORUFI02G36480, ORUFI05G07370, ORUFI12G17640, ORUFI07G01500, ORUFI03G17510, ORUFI11G03450, ORUFI02G21350, EPlORUG00000001046, ORUFI08G00700, EPlORUG00000002828, ORUFI01G11880, ORUFI07G16520, ORUFI07G03670,
ORUFI03G22680, ORUFI10G09050, ORUFI01G35390, ORUFI11G20780, ORUFI01G42890, ORUFI10G11330, ORUFI04G32120, ORUFI02G13130, ORUFI02G22680, ORUFI05G10760, ORUFI05G30260, ORUFI02G37530, ORUFI01G48010, ORUFI04G17580, ORUFI03G20040, ORUFI02G08920, ORUFI02G03520, ORUFI02G35200, ORUFI01G12170, ORUFI01G06360, ORUFI05G03810, ORUFI04G19870, ORUFI01G46270, ORUFI05G24810, ORUFI10G09750,
ORUFI07G07580, ORUFI03G27880, ORUFI04G21050, ORUFI03G38320, ORUFI12G10100, ORUFI12G05720, ORUFI06G16470, ORUFI11G22860, ORUFI06G09690, ORUFI12G06060, ORUFI07G14950, ORUFI04G30060, ORUFI01G40110, ORUFI07G05980, ORUFI06G05870, ORUFI05G18750, ORUFI05G19820, ORUFI02G07640, ORUFI07G04430, ORUFI10G03280, ORUFI07G07300, ORUFI07G25940, ORUFI04G13120, ORUFI03G02690, ORUFI07G23340,
ORUFI01G37020, ORUFI11G19600, ORUFI04G19110, ORUFI03G10660, ORUFI06G05780, ORUFI11G25760, ORUFI02G08010, ORUFI05G24670, ORUFI08G09880, ORUFI12G13320, ORUFI02G35970, ORUFI04G00130, ORUFI11G03010, ORUFI06G26390, ORUFI04G04020, ORUFI02G10750, ORUFI10G03570, ORUFI06G01020, ORUFI12G22450, ORUFI11G15610, ORUFI08G16150, ORUFI05G27370, ORUFI10G07290, ORUFI10G20230, ORUFI06G16820,
ORUFI01G03550, ORUFI02G01570, ORUFI02G39390, ORUFI05G06310, ORUFI06G15950, ORUFI02G17090, ORUFI02G38440, ORUFI01G42480, ORUFI06G21550, ORUFI03G24950, ORUFI07G05730, EPlORUG00000001893, ORUFI11G18870, ORUFI01G34380, ORUFI08G01080, ORUFI01G20860, ORUFI03G21060, ORUFI04G14220, ORUFI01G22050, ORUFI04G13670, ORUFI02G34630, ORUFI03G37730, ORUFI09G13790, ORUFI01G32670, ORUFI06G09790,
ORUFI02G33540, ORUFI06G09140, ORUFI02G04160, ORUFI05G03660, ORUFI02G18810, ORUFI05G22660, ORUFI11G02540, ORUFI04G05490, ORUFI12G00320, ORUFI03G35420, ORUFI09G12870, ORUFI07G08700, ORUFI04G08740, ORUFI06G26740, ORUFI02G32920, ORUFI01G48670, ORUFI12G03620, ORUFI10G13480, ORUFI11G10870, ORUFI12G19270, ORUFI07G08910, EPlORUG00000000396, ORUFI08G21940, ORUFI01G20820, ORUFI04G01760,
ORUFI06G15420, ORUFI09G08150, ORUFI01G10930, ORUFI10G09670, ORUFI05G02440, ORUFI10G18250, ORUFI05G12570, ORUFI01G35220, ORUFI02G01090, ORUFI09G04930, ORUFI07G06920, ORUFI08G11460, ORUFI09G03420, ORUFI06G11790, ORUFI11G03640, ORUFI03G39300, ORUFI02G18930, ORUFI01G14720, ORUFI06G29500, ORUFI01G18750, ORUFI02G10560, ORUFI04G00240, ORUFI05G25770, ORUFI10G18620, ORUFI10G19220,
ORUFI04G07050, ORUFI06G07640, ORUFI06G09630, ORUFI02G10480, ORUFI01G27100, ORUFI05G19690, ORUFI12G12890, ORUFI11G18710, ORUFI06G25470, ORUFI07G09150, ORUFI07G24040, ORUFI07G04210, ORUFI10G05380, ORUFI06G27770, ORUFI01G35860, ORUFI05G14720, ORUFI07G26650, ORUFI02G17280, ORUFI03G17780, ORUFI03G16610, ORUFI03G43140, ORUFI07G07440, ORUFI05G28590, ORUFI08G15290, ORUFI04G08590
